RNA processing > organelle machinery > ribonuclease activities > polynucleotide phosphorylase (PNP)
Durio zibethinus, MapMan bin assignment (PLAZA 5.0)

Identifier: 16.11.1.1
Parent bin: RNA processing > organelle machinery > ribonuclease activities

Genes assigned to this bin (2):
- Duzib147G1710
- Duzib177G0738
